# Protein processing in endoplasmic reticulum - Lolium perenne (perennial ryegrass)
KEGG pathway lper04141
Organism: Lolium perenne (perennial ryegrass) (Eukaryotes > Plants > Monocots > Grass family)
Projected from a reference pathway through KEGG orthologs, so not all of it need apply to this organism.
Class: Genetic Information Processing > Folding, sorting and degradation

The endoplasmic reticulum (ER) is a subcellular organelle where proteins are folded with the help of lumenal chaperones. Newly synthesized peptides enter the ER via the sec61 pore and are glycosylated. Correctly folded proteins are packaged into transport vesicles that shuttle them to the Golgi complex. Misfolded proteins are retained within the ER lumen in complex with molecular chaperones. Proteins that are terminally misfolded bind to BiP and are directed toward degradation through the proteasome in a process called ER-associated degradation (ERAD). Accumulation of misfolded proteins in the ER causes ER stress and activates a signaling pathway called the unfolded protein response (UPR). In certain severe situations, however, the protective mechanisms activated by the UPR are not sufficient to restore normal ER function and cells die by apoptosis.

[Interactions and regulation (reference wiring, genes placed by orthology)]
* Key: -> activation, -| inhibition, => induced expression, =| repressed expression, --- binding, -+- dissociation, ..> indirect effect, -/- lost interaction, ... state change.
* 127292005 [SEC13] group (127292005 [SEC13], 127301391 [SEC13], 127341923 [SEC13], 127331811 [SEC31]) --- 127292924 [SEC23] group (127292924 [SEC23], 127301870 [SEC23], 127323234 [SEC23], 127323902 [SEC23], 127300714 [SEC24], 127323942 [SEC24], 127330888 [SEC24]); 127299272 [SAR1] group (127299272 [SAR1], 127312128 [SAR1], 127327087 [SAR1], 127342297 [SAR1])
* 127292358 [PREB]/127295302 [PREB]/127322085 [PREB] -> 127299272 [SAR1] group
* 127292994 [ERO1L] -> 127294861 [PDIA1] group (127294861 [PDIA1], 127318098 [PDIA1], 127318748 [PDIA1], 127334533 [PDIA1], 127334875 [PDIA1], 127334909 [PDIA1], 127347459 [PDIA1], 127301790 [PDIA6], 127349369 [PDIA6])
* 127291796 [BCAP31] group (127291796 [BCAP31], 127297349 [BCAP31], 127313761 [BCAP31], 127325962 [BCAP31]) --- the complex of 127312819 [SSR1]/127327813 [SSR2]/127340579 [SSR2] + 127296513 [SEC61A] group (127296513 [SEC61A], 127300778 [SEC61A], 127301070 [SEC61A], 127294726 [SEC61B], 127300183 [SEC61B], 127342675 [SEC61B], 127308059 [SEC61G], 127311369 [SEC61G])
* 127293926 [UBXN1_4] group (127293926 [UBXN1_4], 127301303 [UBXN6], 127312781 [NSFL1C], 127335160 [NSFL1C]) --- 127296745 [VCP] group (127296745 [VCP], 127305243 [VCP], 127311877 [VCP], 127318397 [VCP], 127330218 [VCP], 127339478 [VCP], 127343170 [VCP], 127343800 [VCP], 127349135 [VCP], 127349141 [VCP])
* 127326097 [NPLOC4] --- 127296745 [VCP] group

[Genes]
* 127345410: mannosyl-oligosaccharide glucosidase GCS1 isoform X1 [K01228; EC 3.2.1.106]
* 127336312: mannosyl-oligosaccharide 1,2-alpha-mannosidase MNS1-like [K01230; EC 3.2.1.113]
* 127333768: peptide-N(4)-(N-acetyl-beta- glucosaminyl)asparagine amidase [K01456; EC 3.5.1.52]
* 127293293: SKP1-like protein 1 [K03094]
* 127293296: SKP1-like protein 1 [K03094]
* 127293297: SKP1-like protein 1 [K03094]
* 127293298: SKP1-like protein 1 [K03094]
* 127294150: SKP1-like protein 1 [K03094]
* 127300659: probable disease resistance protein At1g61300 isoform X1 [K03094]
* 127302715: SKP1-like protein 1 [K03094]
* 127302716: SKP1-like protein 20 [K03094]
* 127302717: SKP1-like protein 20 [K03094]
* 127303702: SKP1-like protein 1 [K03094]
* 127303712: SKP1-like protein 1B [K03094]
* 127303719: SKP1-like protein 1 [K03094]
* 127304366: SKP1-like protein 14 [K03094]
* 127304893: SKP1-like protein 11 [K03094]
* 127304921: SKP1-like protein 1 [K03094]
* 127309619: SKP1-like protein 4 [K03094]
* 127319185: SKP1-like protein 1 [K03094]
* 127319186: SKP1-like protein 1 [K03094]
* 127319187: SKP1-like protein 1 [K03094]
* 127325539: probable disease resistance protein At1g61300 [K03094]
* 127325625: disease resistance protein RPS2-like [K03094]
* 127330087: SKP1-like protein 4 [K03094]
* 127334023: SKP1-like protein 1 [K03094]
* 127345816: probable disease resistance protein At1g61300 [K03094]
* 139829694: SKP1-like protein 1A [K03094]
* 139830000: SKP1-like protein 1 [K03094]
* 139830006: SKP1-like protein 1 [K03094]
* 139831945: SKP1-like protein 1 [K03094]
* 127295772: eukaryotic translation initiation factor 2 subunit alpha homolog [K03237]
* 127331370: eukaryotic translation initiation factor 2 subunit alpha homolog [K03237]
* 127291759: heat shock 70 kDa protein 18-like [K03283]
* 127291760: heat shock cognate 70 kDa protein-like [K03283]
* 127291761: heat shock 70 kDa protein 18-like [K03283]
* 127292104: heat shock cognate 70 kDa protein 2 [K03283]
* 127294004: stromal 70 kDa heat shock-related protein, chloroplastic-like [K03283]
* 127294014: stromal 70 kDa heat shock-related protein, chloroplastic [K03283]
* 127294620: heat shock 70 kDa protein 1 [K03283]
* 127295980: heat shock cognate 70 kDa protein [K03283]
* 127295996: heat shock 70 kDa protein 18 [K03283]
* 127296000: heat shock cognate 70 kDa protein [K03283]
* 127299195: heat shock 70 kDa protein 1 [K03283]
* 127304538: heat shock cognate 70 kDa protein-like [K03283]
* 127309279: heat shock cognate 70 kDa protein-like [K03283]
* 127321174: heat shock cognate 70 kDa protein-like [K03283]
* 127321179: heat shock cognate 70 kDa protein 2 [K03283]
* 127321805: heat shock 70 kDa protein 4 [K03283]
* 127331589: heat shock 70 kDa protein 4 [K03283]
* 127339815: heat shock cognate 70 kDa protein 2-like [K03283]
* 127344515: heat shock cognate 70 kDa protein [K03283]
* 127347780: heat shock cognate 70 kDa protein-like [K03283]
* 139838834: heat shock 70 kDa protein 1-like [K03283]
* 127348134: cullin-1 [K03347]
* 127306479: uncharacterized protein LOC127306479 [K03868; EC 2.3.2.32]
* 127341399: RING-box protein 1a-like [K03868; EC 2.3.2.32]
* 127302042: heat shock protein 81-3 [K04079]
* 127308495: heat shock protein 90-1 [K04079]
* 127316912: heat shock protein 81-1 [K04079]
* 127330961: heat shock protein 90-1 [K04079]
* 127297201: ubiquitin domain-containing protein DSK2a [K04523]
* 127307544: ubiquitin domain-containing protein DSK2b [K04523]
* 127317870: ubiquitin-conjugating enzyme E2 34-like [K04554; EC 2.3.2.23]
* 127296479: probable glucan 1,3-alpha-glucosidase [K05546; EC 3.2.1.207]
* 127300588: ubiquitin-conjugating enzyme E2 5A-like [K06689; EC 2.3.2.23]
* 127308680: ubiquitin-conjugating enzyme E2 28-like [K06689; EC 2.3.2.23]
* 127313929: ubiquitin-conjugating enzyme E2 10 [K06689; EC 2.3.2.23]
* 127318979: ubiquitin-conjugating enzyme E2-17 kDa-like [K06689; EC 2.3.2.23]
* 127336668: ubiquitin-conjugating enzyme E2 28-like [K06689; EC 2.3.2.23]
* 127343179: ubiquitin-conjugating enzyme E2 5A [K06689; EC 2.3.2.23]
* 127344803: ubiquitin-conjugating enzyme E2-17 kDa-like [K06689; EC 2.3.2.23]
* 127344949: ubiquitin-conjugating enzyme E2 28 [K06689; EC 2.3.2.23]
* 127326779: dolichyl-diphosphooligosaccharide--protein glycosyltransferase subunit STT3A [K07151; EC 2.4.99.18]
* 127337173: dolichyl-diphosphooligosaccharide--protein glycosyltransferase subunit STT3B [K07151; EC 2.4.99.18]
* 127343824: dolichyl-diphosphooligosaccharide--protein glycosyltransferase subunit STT3A-like [K07151; EC 2.4.99.18]
* 127308059: protein transport protein Sec61 subunit gamma-like [K07342]
* 127311369: protein transport protein Sec61 subunit gamma [K07342]
* 127299272: small COPII coat GTPase SAR1A [K07953; EC 3.6.5.-]
* 127312128: small COPII coat GTPase SAR1A [K07953; EC 3.6.5.-]
* 127327087: small COPII coat GTPase SAR1A [K07953; EC 3.6.5.-]
* 127342297: small COPII coat GTPase SAR1A [K07953; EC 3.6.5.-]
* 127308489: calnexin homolog [K08054]
* 127308499: calnexin homolog [K08054]
* 127291963: calreticulin [K08057]
* 127342527: protein kinase C substrate 80K-H [K08288]
* 127318096: subtilisin-like protease SBT6.1 isoform X1 [K08653; EC 3.4.21.112]
* 127333634: serine/threonine-protein kinase/endoribonuclease IRE1-like [K08852; EC 2.7.11.1, 3.1.26.-]
* 127294726: protein transport protein sec61 subunit beta [K09481]
* 127300183: protein transport protein Sec61 subunit beta [K09481]
* 127342675: uncharacterized protein [K09481]
* 127306452: hypoxia up-regulated 1 [K09486]
* 127299440: heat shock protein 90-6, mitochondrial [K09487]
* 127301964: heat shock protein 90-5, chloroplastic [K09487]
* 127314788: endoplasmin homolog [K09487]
* 127323821: heat shock protein 90-5, chloroplastic isoform X1 [K09487]
* 127296649: heat shock 70 kDa protein BIP1-like [K09490; EC 5.6.1.10]
* 127304314: luminal-binding protein 5-like [K09490; EC 5.6.1.10]
* 127308821: luminal-binding protein 3 [K09490; EC 5.6.1.10]
* 127313198: heat shock 70 kDa protein BIP5-like [K09490; EC 5.6.1.10]
* 127317120: heat shock 70 kDa protein BIP5-like [K09490; EC 5.6.1.10]
* 127319615: heat shock 70 kDa protein BIP5-like [K09490; EC 5.6.1.10]
* 127331388: heat shock 70 kDa protein BIP5-like [K09490; EC 5.6.1.10]
* 127335563: heat shock 70 kDa protein BIP5-like [K09490; EC 5.6.1.10]
* 127335570: heat shock 70 kDa protein BIP4-like [K09490; EC 5.6.1.10]
* 127342737: heat shock 70 kDa protein BIP5-like [K09490; EC 5.6.1.10]
* 127344135: heat shock 70 kDa protein BIP5-like [K09490; EC 5.6.1.10]
* 127306813: chaperone protein dnaJ A6 isoform X1 [K09503]
* 127291768: DnaJ homolog subfamily B member 11 [K09517]
* 127318348: chaperone protein dnaJ 49 [K09518]
* 127346112: DnaJ homolog subfamily C member 3 [K09523]
* 127306856: translocation protein SEC63 [K09540]
* 127314270: E3 ubiquitin-protein ligase CHIP isoform X1 [K09561; EC 2.3.2.27]
* 127340873: E3 ubiquitin-protein ligase CHIP-like [K09561; EC 2.3.2.27]
* 127294861: protein disulfide-isomerase [K09580; EC 5.3.4.1]
* 127318098: protein disulfide isomerase-like 1-5 [K09580; EC 5.3.4.1]
* 127318748: protein disulfide isomerase-like 1-4 [K09580; EC 5.3.4.1]
* 127334533: protein disulfide isomerase-like 5-3 [K09580; EC 5.3.4.1]
* 127334875: protein disulfide isomerase-like 5-2 [K09580; EC 5.3.4.1]
* 127334909: protein disulfide isomerase-like 1-2 isoform X1 [K09580; EC 5.3.4.1]
* 127347459: protein disulfide isomerase-like 1-4 [K09580; EC 5.3.4.1]
* 127301790: protein disulfide isomerase-like 2-3 [K09584; EC 5.3.4.1]
* 127349369: protein disulfide isomerase-like 2-1 [K09584; EC 5.3.4.1]
* 127306057: ER degradation enhancer, mannosidase alpha-like 1 [K10084]
* 127344574: ER degradation enhancer, mannosidase alpha-like 2 [K10085]
* 127316878: protein OS-9 [K10088]
* 127321799: ubiquitin-conjugating enzyme E2 7-like [K10575; EC 2.3.2.23]
* 127344518: ubiquitin-conjugating enzyme E2 7 [K10575; EC 2.3.2.23]
* 127295608: ubiquitin-conjugating enzyme E2 32 [K10578; EC 2.3.2.23]
* 127307264: probable ubiquitin conjugation factor E4 [K10597; EC 2.3.2.27]
* 127325781: probable ubiquitin conjugation factor E4 [K10597; EC 2.3.2.27]
* 127332531: probable ubiquitin conjugation factor E4 [K10597; EC 2.3.2.27]
* 127317152: ERAD-associated E3 ubiquitin-protein ligase HRD1-like isoform X1 [K10601; EC 2.3.2.27]
* 127342407: ERAD-associated E3 ubiquitin-protein ligase HRD1-like isoform X1 [K10601; EC 2.3.2.27]
* 127333692: E3 ubiquitin protein ligase RIN2-like [K10636; EC 2.3.2.36]
* 127313660: probable E3 ubiquitin ligase SUD1 [K10661; EC 2.3.2.27]
* 127316698: probable E3 ubiquitin ligase SUD1 isoform X1 [K10661; EC 2.3.2.27]
* 127327850: probable E3 ubiquitin ligase SUD1 isoform X1 [K10661; EC 2.3.2.27]
* 127341735: probable E3 ubiquitin ligase SUD1 [K10661; EC 2.3.2.27]
* 127342413: probable E3 ubiquitin ligase SUD1 isoform X1 [K10661; EC 2.3.2.27]
* 127293486: uncharacterized protein LOC127293486 [K10666; EC 2.3.2.27]
* 127299049: uncharacterized protein LOC127299049 [K10666; EC 2.3.2.27]
* 127319766: uncharacterized protein LOC127319766 isoform X1 [K10666; EC 2.3.2.27]
* 127335705: E3 ubiquitin-protein ligase RMA1H1-like [K10666; EC 2.3.2.27]
* 127344722: uncharacterized protein LOC127344722 [K10666; EC 2.3.2.27]
* 127317327: ubiquitin receptor RAD23d [K10839]
* 127292994: ERO1-like protein alpha [K10950; EC 1.8.4.-]
* 127296513: uncharacterized protein [K10956]
* 127300778: uncharacterized protein [K10956]
* 127301070: preprotein translocase subunit SECY, chloroplastic [K10956]
* 127300235: UDP-glucose:glycoprotein glucosyltransferase [K11718; EC 2.4.1.-]
* 127344433: putative ataxin-3 homolog [K11863; EC 3.4.22.-]
* 127326074: uncharacterized protein isoform X2 [K12275]
* 127333434: uncharacterized protein isoform X1 [K12275]
* 127342555: dolichyl-diphosphooligosaccharide--protein glycosyltransferase subunit 1B [K12666]
* 127345300: dolichyl-diphosphooligosaccharide---protein glycosyltransferase subunit 2 (ribophorin II) [K12667]
* 127333410: dolichyl-diphosphooligosaccharide---protein glycosyltransferase subunit DDOST/WBP1 [K12670]
* 127312819: translocon-associated protein subunit alpha [K13249]
* 127327813: uncharacterized protein [K13250]
* 127340579: uncharacterized protein isoform X1 [K13250]
* 127296745: cell division control protein 48 homolog D [K13525]
* 127305243: cell division control protein 48 homolog A [K13525]
* 127311877: cell division cycle protein 48 homolog [K13525]
* 127318397: cell division cycle protein 48 homolog [K13525]
* 127330218: cell division cycle protein 48 homolog [K13525]
* 127339478: cell division cycle protein 48 homolog [K13525]
* 127343170: cell division control protein 48 homolog D-like [K13525]
* 127343800: cell division cycle protein 48 homolog [K13525]
* 127349135: cell division cycle protein 48 homolog [K13525]
* 127349141: cell division control protein 48 homolog D-like [K13525]
* 127321021: OVARIAN TUMOR DOMAIN-containing deubiquitinating enzyme 2-like [K13719; EC 3.1.2.-]
* 127321702: OVARIAN TUMOR DOMAIN-containing deubiquitinating enzyme 2-like [K13719; EC 3.1.2.-]
* 127296072: 17.9 kDa class I heat shock protein-like [K13993]
* 127296086: 17.4 kDa class I heat shock protein-like [K13993]
* 127305690: 18.6 kDa class III heat shock protein [K13993]
* 127317682: 26.2 kDa heat shock protein, mitochondrial [K13993]
* 127332416: 17.9 kDa class I heat shock protein-like [K13993]
* 127338130: 16.9 kDa class I heat shock protein 1-like [K13993]
* 127341098: 16.9 kDa class I heat shock protein 1-like [K13993]
* 127341578: 17.5 kDa class II heat shock protein [K13993]
* 127292358: SEC12-like protein 1 [K14003]
* 127295302: SEC12-like protein 2 [K14003]
* 127322085: SEC12-like protein 1 [K14003]
* 127292005: protein transport protein SEC13 homolog B-like [K14004]
* 127301391: protein transport protein SEC13 homolog A [K14004]
* 127341923: protein transport protein SEC13 homolog A [K14004]
* 127331811: protein transport protein SEC31 homolog B [K14005]
* 127292924: protein transport protein SEC23 G [K14006]
* 127301870: protein transport protein SEC23 C [K14006]
* 127323234: protein transport protein SEC23 E [K14006]
* 127323902: protein transport protein SEC23 C [K14006]
* 127300714: protein transport protein SEC24 B isoform X1 [K14007]
* 127323942: protein transport protein SEC24 A-like [K14007]
* 127330888: protein transport protein SEC24 A [K14007]
* 127291796: uncharacterized protein [K14009]
* 127297349: uncharacterized protein [K14009]
* 127313761: uncharacterized protein [K14009]
* 127325962: uncharacterized protein [K14009]
* 127301303: UBX domain-containing protein 6 [K14011]
* 127312781: plant UBX domain-containing protein 3 isoform X1 [K14012]
* 127335160: plant UBX domain-containing protein 4 [K14012]
* 127326097: nuclear protein localization protein 4 [K14015]
* 127334013: phospholipase A-2-activating protein [K14018]
* 127296172: SEL1 protein [K14026]
* 127326158: probable dolichyl-diphosphooligosaccharide--protein glycosyltransferase subunit 3 [K19478]
* 127296019: mannosyl-oligosaccharide 1,2-alpha-mannosidase MNS3 [K23741; EC 3.2.1.209]
* 127293926: UBX domain-containing protein 1/4 [K24348]
* 127343623: oligosaccharyltransferase complex subunit OSTC [K26501]
* 127318700: dolichyl-diphosphooligosaccharide--protein glycosyltransferase subunit KCP2 [K28202]
